Pyridoxal 5'-phosphate biosynthesis in Paenibacillus riograndensis

Class: Cofactor biosynthesis. Proteins placed by automatic annotation (unreviewed entries).

Member: pyridoxal 5'-phosphate synthase (glutamine hydrolyzing) (EC 4.3.3.6). Genes: pdxS (AMQ84_02290, A0A132UBH1)
  aldehydo-D-ribose 5-phosphate + D-glyceraldehyde 3-phosphate + L-glutamine = pyridoxal 5'-phosphate + L-glutamate + phosphate + 3 H2O + H(+) [RHEA:31507]
Member: pyridoxal 5'-phosphate synthase (glutamine hydrolyzing) (EC 4.3.3.6); glutaminase (EC 3.5.1.2). Genes: pdxT (AMQ84_02295, A0A132UB91)
  aldehydo-D-ribose 5-phosphate + D-glyceraldehyde 3-phosphate + L-glutamine = pyridoxal 5'-phosphate + L-glutamate + phosphate + 3 H2O + H(+) [RHEA:31507]
  L-glutamine + H2O = L-glutamate + NH4(+) [RHEA:15889]
